L-cysteine biosynthesis in Canicola haemoglobinophilus

Class: Amino-acid biosynthesis. Proteins placed by automatic annotation (unreviewed entries).

Sub-pathway: L-cysteine from L-serine
Step 1 of 2: serine O-acetyltransferase (EC 2.3.1.30). Genes: cysE (NCTC1659_00515, A0A1V4B1H9)
  L-serine + acetyl-CoA = O-acetyl-L-serine + CoA [RHEA:24560]
Step 2 of 2: cysteine synthase (EC 2.5.1.47). Genes: cysK (NCTC1659_01051, A0A1V4AYH1)
  O-acetyl-L-serine + hydrogen sulfide = L-cysteine + acetate [RHEA:14829]
